Propanoyl-CoA degradation in Sphingorhabdus wooponensis

Class: Metabolic intermediate metabolism. Proteins placed by automatic annotation (unreviewed entries).

Sub-pathway: succinyl-CoA from propanoyl-CoA
Step 1 of 3: propionyl-CoA carboxylase (EC 6.4.1.3). Genes: D7D48_04785 (A0A3R8RD25)
  propanoyl-CoA + hydrogencarbonate + ATP = (S)-methylmalonyl-CoA + ADP + phosphate + H(+) [RHEA:23720]
